Naphthalene degradation - Pseudomonas silvicola
KEGG pathway psiv00626
Organism: Pseudomonas silvicola (Prokaryotes > Bacteria > other Gammaproteobacteria > Pseudomonas)
The steps and any description are KEGG's general ones. This genome's genes are matched to them by orthology.
Only part of this genome's gene assignments is listed here.
Class: Metabolism > Xenobiotics biodegradation and metabolism

Reactions
* 1-Hydroxymethylnaphthalene => 1-Naphthaldehyde. 1-Hydroxymethylnaphthalene + NAD+ <=> 1-Naphthaldehyde + NADH + H+ (R06917, EC 1.1.1.1). Catalysed by alcohol dehydrogenase, propanol-preferring: LZ023_19870; alcohol dehydrogenase: yiaY (LZ023_10775).
* (2-Naphthyl)methanol => 2-Naphthaldehyde. (2-Naphthyl)methanol + NAD+ <=> 2-Naphthaldehyde + NADH + H+ (R06927, EC 1.1.1.1). Catalysed by alcohol dehydrogenase, propanol-preferring: LZ023_19870; alcohol dehydrogenase: yiaY.
